L-methionine biosynthesis via de novo pathway in Flavobacterium flevense

Class: Amino-acid biosynthesis. Proteins placed by automatic annotation (unreviewed entries).

Sub-pathway: L-homocysteine from O-succinyl-L-homoserine
Step 1 of 1. Genes: metZ (FFL01_06040, A0A4Y4AS94)
  O-succinyl-L-homoserine + hydrogen sulfide = L-homocysteine + succinate [RHEA:27826]

Sub-pathway: L-homoserine from L-aspartate
Step 1 of 3: aspartate kinase (EC 2.7.2.4). Genes: lysC (FFL01_29270, A0A4Y4AYY2)
  L-aspartate + ATP = 4-phospho-L-aspartate + ADP [RHEA:23776]
Step 1 of 3: aspartate kinase (EC 2.7.2.4); homoserine dehydrogenase (EC 1.1.1.3). Genes: FFL01_00200 (A0A4Y4AQG2), thrA (FFL01_06020, A0A4Y4AX95)
  L-aspartate + ATP = 4-phospho-L-aspartate + ADP [RHEA:23776]
  L-homoserine + NAD(+) = L-aspartate 4-semialdehyde + NADH + H(+) [RHEA:15757]
  L-homoserine + NADP(+) = L-aspartate 4-semialdehyde + NADPH + H(+) [RHEA:15761]
Step 2 of 3: aspartate-semialdehyde dehydrogenase (EC 1.2.1.11). Genes: asd (FFL01_29580, A0A4Y4B1F8)
  L-aspartate 4-semialdehyde + phosphate + NADP(+) = 4-phospho-L-aspartate + NADPH + H(+) [RHEA:24284]

Sub-pathway: L-methionine from L-homocysteine (MetE route)
Step 1 of 1: 5-methyltetrahydropteroyltriglutamate--homocysteine S-methyltransferase (EC 2.1.1.14). Genes: metE_2 (FFL01_29480, A0A4Y4B1F0)
  5-methyltetrahydropteroyltri-L-glutamate + L-homocysteine = tetrahydropteroyltri-L-glutamate + L-methionine [RHEA:21196]

Sub-pathway: L-methionine from L-homocysteine (MetH route)
Step 1 of 1: methionine synthase (EC 2.1.1.13). Genes: FFL01_06150 (A0A4Y4AS70)
  (6S)-5-methyl-5,6,7,8-tetrahydrofolate + L-homocysteine = (6S)-5,6,7,8-tetrahydrofolate + L-methionine [RHEA:11172]
